Toll-like receptor signaling pathway - Malassezia restricta
KEGG pathway mrt04620
Organism: Malassezia restricta (Eukaryotes > Fungi > Basidiomycetes > Malasseziomycetes)
Derived from the reference map by orthology, which does not show that the pathway is active here.
Class: Organismal Systems > Immune system

Genes:
  MRET_2016: Ras-related C3 botulinum toxin substrate 1 [K04392]
  MRET_0319: mitogen-activated protein kinase 1/3 [K04371; EC 2.7.11.24]
  MRET_3310: mitogen-activated protein kinase 1/3 [K04371; EC 2.7.11.24]
  MRET_3200: p38 MAP kinase [K04441; EC 2.7.11.24]
